A KEGG organism pathway
Organism: Streptomyces avermitilis (Prokaryotes > Bacteria > Actinomycetota > Streptomyces)
Genes are placed on KEGG's reference pathway by orthology. The organism may not use every step.

Reaction sequence 1
1. 3-Phospho-D-glycerate => 3-Phosphonooxypyruvate. 3-Phospho-D-glycerate + NAD+ <=> 3-Phosphonooxypyruvate + NADH + H+ (R01513, EC 1.1.1.95). Catalysed by D-3-phosphoglycerate dehydrogenase / 2-oxoglutarate reductase: serA (SAVERM_2730).
2. 3-Phosphonooxypyruvate => O-Phospho-L-serine. O-Phospho-L-serine + 2-Oxoglutarate <=> 3-Phosphonooxypyruvate + L-Glutamate (R04173, EC 2.6.1.52). Catalysed by phosphoserine aminotransferase: serC (SAVERM_3883).
3. O-Phospho-L-serine => L-Serine. O-Phospho-L-serine + H2O <=> L-Serine + Orthophosphate (R00582, EC 3.1.3.3). Catalysed by phosphoserine phosphatase: serB2 (SAVERM_6470).

Reaction sequence 2
1. 5-Amino-6-(1-D-ribitylamino)uracil => 5-Amino-5-(4-hydroxybenzyl)-6-(D-ribitylimino)-5,6-dihydrouracil. 5-Amino-6-(1-D-ribitylamino)uracil + L-Tyrosine + S-Adenosyl-L-methionine <=> 5-Amino-5-(4-hydroxybenzyl)-6-(D-ribitylimino)-5,6-dihydrouracil + Iminoglycine + L-Methionine + 5'-Deoxyadenosine (R12161, EC 2.5.1.147). Catalysed by FO synthase: cofG (SAVERM_3794).
2. 5-Amino-5-(4-hydroxybenzyl)-6-(D-ribitylimino)-5,6-dihydrouracil => 7,8-Didemethyl-8-hydroxy-5-deazariboflavin. 5-Amino-5-(4-hydroxybenzyl)-6-(D-ribitylimino)-5,6-dihydrouracil + S-Adenosyl-L-methionine <=> 7,8-Didemethyl-8-hydroxy-5-deazariboflavin + Ammonia + L-Methionine + 5'-Deoxyadenosine (R12162, EC 4.3.1.32). Catalysed by FO synthase: cofG.
3. New starting compound: (2S)-2-Phospholactate => (2S)-Lactyl-2-diphospho-5'-guanosine. (2S)-2-Phospholactate + GTP <=> (2S)-Lactyl-2-diphospho-5'-guanosine + Diphosphate (R09397, EC 2.7.7.68). Catalysed by 2-phospho-L-lactate/phosphoenolpyruvate guanylyltransferase: SAVERM_2682.
4. (2S)-Lactyl-2-diphospho-5'-guanosine + 7,8-Didemethyl-8-hydroxy-5-deazariboflavin => Coenzyme F420-0. 7,8-Didemethyl-8-hydroxy-5-deazariboflavin + (2S)-Lactyl-2-diphospho-5'-guanosine <=> Coenzyme F420-0 + GMP (R09398, EC 2.7.8.28). Catalysed by LPPG:FO 2-phospho-L-lactate transferase: cofD (SAVERM_5040).
5. Coenzyme F420-0 => Coenzyme F420-1. Coenzyme F420-0 + GTP + L-Glutamate <=> Coenzyme F420-1 + GDP + Orthophosphate (R09399, EC 6.3.2.31). Catalysed by dehydro coenzyme F420 reductase / coenzyme F420-0:L-glutamate ligase / coenzyme F420-1:gamma-L-glutamate ligase: cofE (SAVERM_5039).
6. Coenzyme F420-1 => Coenzyme F420. Coenzyme F420-1 + GTP + L-Glutamate <=> Coenzyme F420 + GDP + Orthophosphate (R09400, EC 6.3.2.34). Catalysed by dehydro coenzyme F420 reductase / coenzyme F420-0:L-glutamate ligase / coenzyme F420-1:gamma-L-glutamate ligase: cofE.

Reaction sequence 3 (genes listed for only part of it)
1. D-Ribulose 5-phosphate + Formaldehyde => D-arabino-Hex-3-ulose 6-phosphate. Reaction R05338. No gene is listed for this step.
2. D-arabino-Hex-3-ulose 6-phosphate => D-Fructose 6-phosphate. Reaction R05339. No gene is listed for this step.
3. D-Fructose 6-phosphate => D-Fructose 1,6-bisphosphate. ATP + D-Fructose 6-phosphate <=> ADP + D-Fructose 1,6-bisphosphate (R00756, EC 2.7.1.11). Catalysed by ATP-dependent phosphofructokinase / diphosphate-dependent phosphofructokinase: pfkA1 (SAVERM_2822), pfkA2 (SAVERM_6083), pfkA3 (SAVERM_7123).
4. D-Fructose 1,6-bisphosphate <=> D-Glyceraldehyde 3-phosphate. D-Fructose 1,6-bisphosphate <=> Glycerone phosphate + D-Glyceraldehyde 3-phosphate (R01068, EC 4.1.2.13). Catalysed by fructose-bisphosphate aldolase, class II: gatY (SAVERM_1445), fbaA (SAVERM_4523).

Further reactions
Glycine => L-Serine. 5,10-Methylenetetrahydrofolate + Glycine + H2O <=> Tetrahydrofolate + L-Serine (R00945, EC 2.1.2.1). Catalysed by glycine hydroxymethyltransferase: glyA1 (SAVERM_2775), glyA2 (SAVERM_2908), glyA3 (SAVERM_3419).
2-Phospho-D-glycerate <=> Phosphoenolpyruvate. 2-Phospho-D-glycerate <=> Phosphoenolpyruvate + H2O (R00658, EC 4.2.1.11). Catalysed by enolase 1/2/3: eno (SAVERM_3533).
Phosphoenolpyruvate => Oxaloacetate. Orthophosphate + Oxaloacetate <=> H2O + Phosphoenolpyruvate + CO2 (R00345, EC 4.1.1.31). Catalysed by phosphoenolpyruvate carboxylase: ppc (SAVERM_3566).
Oxaloacetate => (S)-Malate. (S)-Malate + NAD+ <=> Oxaloacetate + NADH + H+ (R00342, EC 1.1.1.37). Catalysed by malate dehydrogenase: mdh (SAVERM_3436).
Acetate <=> Acetyl phosphate. ATP + Acetate <=> ADP + Acetyl phosphate (R00315, EC 2.7.2.1). Catalysed by acetate kinase: ackA (SAVERM_2824).
Acetyl phosphate <=> Acetyl-CoA. Acetyl-CoA + Orthophosphate <=> CoA + Acetyl phosphate (R00230, EC 2.3.1.8). Catalysed by phosphate acetyltransferase: pta (SAVERM_2823).
Acetate <=> Acetyl-CoA. ATP + Acetate + CoA <=> AMP + Diphosphate + Acetyl-CoA (R00235, EC 6.2.1.1). Catalysed by acetyl-CoA synthetase: acsA4 (SAVERM_2031), acsA1 (SAVERM_4599).
(2R)-3-Sulfolactate => 3-Sulfopyruvate. (2R)-3-Sulfolactate + NAD+ <=> 3-Sulfopyruvate + NADH + H+ (R07136, EC 1.1.1.37). Catalysed by malate dehydrogenase: mdh.
D-Fructose 1,6-bisphosphate => D-Fructose 6-phosphate. D-Fructose 1,6-bisphosphate + H2O <=> D-Fructose 6-phosphate + Orthophosphate (R00762, EC 3.1.3.11). Catalysed by fructose-1,6-bisphosphatase II: glpX (SAVERM_3215).
L-Serine => 5,10-Methylenetetrahydromethanopterin. L-Serine + 5,6,7,8-Tetrahydromethanopterin <=> 5,10-Methylenetetrahydromethanopterin + Glycine + H2O (R09099, EC 2.1.2.1). Catalysed by glycine hydroxymethyltransferase: glyA1, glyA2, glyA3.
2-Phospho-D-glycerate <=> 3-Phospho-D-glycerate (R01518, EC 5.4.2.11). Catalysed by 2,3-bisphosphoglycerate-dependent phosphoglycerate mutase: gpmA1 (SAVERM_3979).
Phosphoenolpyruvate => Enolpyruvoyl-2-diphospho-5'-guanosine. Phosphoenolpyruvate + GTP <=> Enolpyruvoyl-2-diphospho-5'-guanosine + Diphosphate (R12646, EC 2.7.7.105). Catalysed by 2-phospho-L-lactate/phosphoenolpyruvate guanylyltransferase: SAVERM_2682.
Enolpyruvoyl-2-diphospho-5'-guanosine + 7,8-Didemethyl-8-hydroxy-5-deazariboflavin => Dehydro coenzyme F420-0. Enolpyruvoyl-2-diphospho-5'-guanosine + 7,8-Didemethyl-8-hydroxy-5-deazariboflavin <=> GMP + Dehydro coenzyme F420-0 (R12648, EC 2.7.8.28). Catalysed by LPPG:FO 2-phospho-L-lactate transferase: cofD.
Dehydro coenzyme F420-0 => Coenzyme F420-0. Coenzyme F420-0 + FMN <=> Dehydro coenzyme F420-0 + Reduced FMN (R12720, EC 1.3.8.17). Catalysed by dehydro coenzyme F420 reductase / coenzyme F420-0:L-glutamate ligase / coenzyme F420-1:gamma-L-glutamate ligase: cofE.
Formate => CO2. Formate + NAD+ <=> H+ + CO2 + NADH (R00519, EC 1.17.1.9). Catalysed by formate dehydrogenase: fdh (SAVERM_1941); formate dehydrogenase subunit gamma: fdnI (SAVERM_6625).
Formaldehyde => Formate. Formaldehyde + NAD+ + H2O <=> Formate + NADH + H+ (R00604, EC 1.2.1.46). Catalysed by glutathione-independent formaldehyde dehydrogenase: SAVERM_7229, fdhA (SAVERM_963).
S-(Hydroxymethyl)glutathione => S-Formylglutathione. S-(Hydroxymethyl)glutathione + NAD+ <=> S-Formylglutathione + NADH + H+ (R06983, EC 1.1.1.284). Catalysed by S-(hydroxymethyl)glutathione dehydrogenase / alcohol dehydrogenase: SAVERM_5871.

Compounds on the reference map, across all species
CO2; Pyruvate; Acetyl-CoA; Acetate; Oxaloacetate; Glycine; Glyoxylate; Formate; L-Serine; Formaldehyde; Phosphoenolpyruvate; L-Tyrosine; D-Fructose 6-phosphate; Tetrahydrofolate; Glycerone phosphate; D-Glyceraldehyde 3-phosphate; Methanol; 5,10-Methylenetetrahydrofolate; (S)-Malate; Hydroxypyruvate; Glycerone; 3-Phospho-D-glycerate; D-Ribulose 5-phosphate; Methylamine; Acetyl phosphate; D-Xylulose 5-phosphate; CO; D-Glycerate; 2-Oxoadipate; D-Fructose 1,6-bisphosphate; Tyramine; Dimethylamine; Trimethylamine; Sulfoacetaldehyde; 2-Phospho-D-glycerate; Methanofuran; Coenzyme F420; Formylmethanofuran; O-Phospho-L-serine; S-Formylglutathione; N-Methyl-L-glutamate; Reduced coenzyme F420; Trimethylamine N-oxide; 5,6,7,8-Tetrahydromethanopterin; 5-Formyl-5,6,7,8-tetrahydromethanopterin; Methane; 3-Phosphonooxypyruvate; Coenzyme M; 2-(Methylthio)ethanesulfonate; 5,10-Methenyltetrahydromethanopterin; L-Malyl-CoA; 5,10-Methylenetetrahydromethanopterin; 5-Methyl-5,6,7,8-tetrahydromethanopterin; Coenzyme B; 5-Amino-6-(1-D-ribitylamino)uracil; Coenzyme M 7-mercaptoheptanoylthreonine-phosphate heterodisulfide; 3-Sulfopyruvate; D-arabino-Hex-3-ulose 6-phosphate; (2R)-O-Phospho-3-sulfolactate; (2R)-3-Sulfolactate; S-(Hydroxymethyl)glutathione; (R)-(Homo)2-citrate; 2-Oxopimelate; 2-Oxosuberate; 7-Oxoheptanoic acid; 7-Mercaptoheptanoic acid; 7-Mercaptoheptanoylthreonine; (-)-threo-Iso(homo)2-citrate; (R)-(Homo)3-citrate; (-)-threo-Iso(homo)3-citrate; 5-Methyl-H4SPT; Tetrahydrosarcinapterin; Coenzyme F420-3; Coenzyme F420-1; Coenzyme F420-0; 7,8-Didemethyl-8-hydroxy-5-deazariboflavin; (2S)-Lactyl-2-diphospho-5'-guanosine; (2S)-2-Phospholactate; cis-(Homo)2-aconitate; cis-(Homo)3-aconitate; gamma-Glutamyltyramine; (5-Formylfuran-3-yl)methyl phosphate; [5-(Aminomethyl)furan-3-yl]methyl phosphate; [5-(Aminomethyl)furan-3-yl]methyl diphosphate; (4-{4-[2-(gamma-L-Glutamylamino)ethyl]phenoxymethyl}furan-2-yl)methanamine; 5-Amino-5-(4-hydroxybenzyl)-6-(D-ribitylimino)-5,6-dihydrouracil; Dehydro coenzyme F420-0; Enolpyruvoyl-2-diphospho-5'-guanosine

The pathway described above: Methane metabolism - Streptomyces avermitilis
KEGG pathway sma00680
Class: Metabolism > Energy metabolism

Methane is metabolized principally by methanotrophs and methanogens in the global carbon cycle. Methanotrophs consume methane as the only source of carbon, while methanogens produce methane as a metabolic byproduct. Methylotrophs, which are microorganisms that can obtain energy for growth by oxidizing one-carbon compounds, such as methanol and methane, are situated between methanotrophs and methanogens. Methanogens can obtain energy for growth by converting a limited number of substrates to methane under anaerobic conditions. Three types of methanogenic pathways are known: CO2 to methane, methanol to methane, and acetate to methane. Methanogens use 2-mercaptoethanesulfonate (CoM; coenzyme M) as the terminal methyl carrier in methanogenesis and have four enzymes for CoM biosynthesis. Coenzyme B-Coenzyme M heterodisulfide reductase (Hdr), requiring for the final reaction steps of methanogenic pathway, is divided into two types: cytoplasmic HdrABC in most methanogens and membrane-bound HdrED in Methanosarcina species. In methanotrophs and methyltrophs methane is oxidized to form formaldehyde, which is at the diverging point for further oxidation to CO2 for energy source and assimilation for biosynthesis. There are three pathways that convert formaldehyde to C2 or C3 compounds: serine pathway, ribulose monophosphate pathway, and xylulose monophosphate pathway. The first two pathways are found in prokaryotes and the third is found in yeast. As a special case of methylotrophs, various amines can be used as carbon sources in trimethylamine metabolism.

Modules complete in this genome
Serine biosynthesis, glycerate-3P => serine (M00020)

Related pathways
Glycolysis / Gluconeogenesis; Pentose phosphate pathway; Glycine, serine and threonine metabolism; Lysine biosynthesis; Glyoxylate and dicarboxylate metabolism; Other carbon fixation pathways; Riboflavin metabolism; Folate biosynthesis; Nitrogen metabolism; Sulfur metabolism
